# Cell division > meiotic recombination > meiotic crossover > FIGL1-FLIP meiotic crossover regulator complex > component FLIP

Organism: Manihot esculenta
Source: MapMan bin assignment (MapMan store resource 540)

Genes assigned to this bin (1):
- LOC110601244 (uncharacterized LOC110601244)

Identifier: 13.3.5.5.2
Parent bin: Cell division > meiotic recombination > meiotic crossover > FIGL1-FLIP meiotic crossover regulator complex
